Glycine biosynthesis in Planosporangium flavigriseum

Class: Amino-acid biosynthesis. Proteins placed by automatic annotation (unreviewed entries).

Sub-pathway: glycine from L-serine
Step 1 of 1: glycine hydroxymethyltransferase (EC 2.1.2.1). Genes: glyA_1 (Pfl04_08360, A0A8J3LG88), glyA_2 (Pfl04_35740, A0A8J3LQW6)
  (6R)-5,10-methylene-5,6,7,8-tetrahydrofolate + glycine + H2O = (6S)-5,6,7,8-tetrahydrofolate + L-serine [RHEA:15481]
